Pathway: Ribosome - Treponema sp. OMZ 838
KEGG pathway trm03010
Organism: Treponema sp. OMZ 838 (Prokaryotes > Bacteria > Spirochaetota > Treponema)
Genes are placed on KEGG's reference pathway by orthology. The organism may not use every step.
Class: Genetic Information Processing > Translation

[Genes]
- JO41_05920: 16S ribosomal RNA [K01977]
- JO41_10085: 16S ribosomal RNA [K01977]
- JO41_05930: 23S ribosomal RNA [K01980]
- JO41_10095: 23S ribosomal RNA [K01980]
- JO41_05935: 5S ribosomal RNA [K01985]
- JO41_10100: 5S ribosomal RNA [K01985]
- JO41_02685: 30S ribosomal protein S1 [K02945]
- JO41_11195: 30S ribosomal protein S2 [K02967]
- JO41_04440: 30S ribosomal protein S3 [K02982]
- JO41_01210: 30S ribosomal protein S4 [K02986]
- JO41_04390: 30S ribosomal protein S5 [K02988]
- JO41_11790: 30S ribosomal protein S6 [K02990]
- JO41_01775: 30S ribosomal protein S7 [K02992]
- JO41_04405: 30S ribosomal protein S8 [K02994]
- JO41_06825: 30S ribosomal protein S9 [K02996]
- JO41_04475: 30S ribosomal protein S10 [K02946]
- JO41_04360: 30S ribosomal protein S11 [K02948]
- JO41_01780: 30S ribosomal protein S12 [K02950]
- JO41_04365: 30S ribosomal protein S13 [K02952]
- JO41_09060: 30S ribosomal protein S15 [K02956]
- rpsP (JO41_00195): 30S ribosomal protein S16 [K02959]
- JO41_04425: 30S ribosomal protein S17 [K02961]
- JO41_11780: 30S ribosomal protein S18 [K02963]
- JO41_04450: 30S ribosomal protein S19 [K02965]
- JO41_00555: 30S ribosomal protein S20 [K02968]
- JO41_05595: 30S ribosomal protein S21 [K02970]
- JO41_01805: 50S ribosomal protein L1 [K02863]
- rplB (JO41_04455): 50S ribosomal protein L2 [K02886]
- JO41_04470: 50S ribosomal protein L3 [K02906]
- JO41_04465: 50S ribosomal protein L4 [K02926]
- JO41_04410: 50S ribosomal protein L5 [K02931]
- JO41_04400: 50S ribosomal protein L6 [K02933]
- JO41_11775: 50S ribosomal protein L9 [K02939]
- JO41_01800: 50S ribosomal protein L10 [K02864]
- JO41_01810: 50S ribosomal protein L11 [K02867]
- rplL (JO41_01795): 50S ribosomal protein L7/L12 [K02935]
- JO41_06830: 50S ribosomal protein L13 [K02871]
- JO41_04420: 50S ribosomal protein L14 [K02874]
- JO41_04380: 50S ribosomal protein L15 [K02876]
- JO41_04435: 50S ribosomal protein L16 [K02878]
- JO41_04350: 50S ribosomal protein L17 [K02879]
- JO41_04395: 50S ribosomal protein L18 [K02881]
- JO41_00215: 50S ribosomal protein L19 [K02884]
- JO41_03875: 50S ribosomal protein L20 [K02887]
- JO41_08985: 50S ribosomal protein L21 [K02888]
- JO41_04445: 50S ribosomal protein L22 [K02890]
- JO41_04460: 50S ribosomal protein L23 [K02892]
- JO41_04415: 50S ribosomal protein L24 [K02895]
- JO41_09825: 50S ribosomal protein L25 [K02897]
- JO41_08995: 50S ribosomal protein L27 [K02899]
- JO41_01875: 50S ribosomal protein L28 [K02902]
- JO41_04430: 50S ribosomal protein L29 [K02904]
- JO41_04385: 50S ribosomal protein L30 [K02907]
- JO41_00525: 50S ribosomal protein L31 [K02909]
- JO41_01830: 50S ribosomal protein L33 [K02913]
- JO41_03460: 50S ribosomal protein L34 [K02914]
- JO41_03870: 50S ribosomal protein L35 [K02916]
- rpmJ (JO41_04370): 50S ribosomal protein L36 [K02919]
